AGORA2 Mycoplasma pneumoniae M129 B7: genome-scale metabolic model of Mycoplasma pneumoniae M129 B7 (version 2.01)
AGORA2 reconstructs the metabolism of human-associated microbes: drafts from KBase/ModelSEED refined with the DEMETER pipeline (Heinken et al. 2023, PMID 36658342).

The model has 632 reactions, 631 metabolites and 285 genes. Metabolites by compartment: cytoplasm 512, extracellular 119.
Reactions are grouped by the subsystem they have in other AGORA2 strains.

Subsystems (reactions, genes):
- Exchange/demand reaction: 125, 113
- Transport, extracellular: 116, 15
- Glycerophospholipid metabolism: 87, 21
- Fatty acid synthesis: 50, 0
- Nucleotide interconversion: 38, 24
- Peptide metabolism: 18, 4
- Glycolysis/gluconeogenesis: 18, 19
- Fructose and mannose metabolism: 11, 11
- NAD metabolism: 11, 10
- Folate metabolism: 9, 10
- Pentose phosphate pathway: 9, 10
- Pyruvate metabolism: 8, 9
- Purine catabolism: 8, 5
- Valine, leucine, and isoleucine metabolism: 6, 2
- CoA synthesis: 6, 3
- Respiration: 6, 10
- Pyrimidine catabolism: 6, 5
- Vitamin B12 metabolism: 5, 0
- Arginine and proline metabolism: 5, 8
- Miscellaneous: 5, 3
- Pentose and glucuronate interconversions: 5, 7
- Propanoate metabolism: 4, 5
- Methionine and cysteine metabolism: 4, 4
- Nucleotide salvage pathway: 4, 6
- Cell wall biosynthesis: 4, 5
- Thiamine metabolism: 4, 3
- Pyrimidine synthesis: 4, 5
- Others: 3, 3
- Fatty acid oxidation: 3, 1
- Starch and sucrose metabolism: 3, 3
- Xenobiotics metabolism: 3, 3
- Vitamin B2 metabolism: 3, 2
- Aminosugar metabolism: 3, 4
- Sulfur metabolism: 3, 3
- Vitamin A metabolism: 3, 2
- Glutathione metabolism: 2, 4
- Flavonoid, isoflavonoid, and polyphenol metabolism: 2, 2
- Atrazine degradation: 2, 2
- Urea cycle: 2, 1
- Galactose metabolism: 2, 4
- Reactions with no subsystem: 2, 0
- Terpenoid backbone biosynthesis: 2, 2
- Ubiquinone and other terpenoid-quinone biosynthesis: 1, 0
- Alanine and aspartate metabolism: 1, 0
- Beta-alanine metabolism: 1, 3
- Transport: 1, 0
- N-glycan degradation: 1, 0
- Drug metabolism: 1, 1
- Glutamate metabolism: 1, 2
- Glycine, serine, alanine, and threonine metabolism: 1, 1
- tRNA Charging: 1, 1
- N-glycan metabolism: 1, 0
- Lipopolysaccharide biosynthesis: 1, 2
- Chloroalkane and chloroalkene degradation: 1, 0
- Histone phosphorylation: 1, 2
- Vitamin B6 metabolism: 1, 0
- Oxidative phosphorylation: 1, 2
- Nucleotide sugar metabolism: 1, 2
- Lipoate metabolism: 1, 1
- ROS detoxification: 1, 1